Transferases: transferring phosphorus-containing groups (EC 2.7) in the metabolic network rhea_PHANO of Phaeosphaeria nodorum (strain SN15 / ATCC MYA-4574 / FGSC 10173) (Glume blotch fungus) (Parastagonospora nodorum)

- shikimate kinase: ADP + 3-phosphoshikimate + H(+) <=> ATP + shikimate [generic compartment 1]. Genes: SNOG_01444. EC 2.7.1.71
- [RNA-polymerase]-subunit kinase: [DNA-directed RNA polymerase] + ATP <=> phospho-[DNA-directed RNA polymerase] + ADP [generic compartment 1]. Genes: SNOG_16136. EC 2.7.11.23
- O-phospho-L-seryl-[protein] + ADP <=> L-seryl-[protein] + ATP [generic compartment 1]. Genes: SNOG_03344 or SNOG_13296 or SNOG_16136. EC 2.7.11.1, 2.7.11.22, 2.7.11.24
- L-threonyl-[protein] + ATP <=> O-phospho-L-threonyl-[protein] + ADP [generic compartment 1]. Genes: SNOG_03344 or SNOG_13296 or SNOG_16136. EC 2.7.11.1, 2.7.11.22, 2.7.11.24
- sulfate adenylyltransferase: adenosine 5'-phosphosulfate + diphosphate <=> ATP + H(+) + sulfate [generic compartment 1]. Genes: SNOG_00315. EC 2.7.7.4
- adenylate kinase: 2 ADP <=> AMP + ATP [generic compartment 1]. Genes: SNOG_01479. EC 2.7.4.3
